(R)-pantothenate biosynthesis in Macrococcus bovicus

Class: Cofactor biosynthesis. Proteins placed by automatic annotation (unreviewed entries).

Sub-pathway: (R)-pantoate from 3-methyl-2-oxobutanoate
Step 1 of 2: 3-methyl-2-oxobutanoate hydroxymethyltransferase (EC 2.1.2.11). Genes: panB (ERX55_00090, A0A4R6C1W8)
  (6R)-5,10-methylene-5,6,7,8-tetrahydrofolate + 3-methyl-2-oxobutanoate + H2O = 2-dehydropantoate + (6S)-5,6,7,8-tetrahydrofolate [RHEA:11824]
Step 2 of 2: 2-dehydropantoate 2-reductase (EC 1.1.1.169). Genes: ERX55_05435 (A0A4R6C0P7)
  (R)-pantoate + NADP(+) = 2-dehydropantoate + NADPH + H(+) [RHEA:16233]

Sub-pathway: beta-alanine from L-aspartate
Step 1 of 1: aspartate 1-decarboxylase (EC 4.1.1.11). Genes: panD (ERX55_00100, A0A4R6C2Z5)
  L-aspartate + H(+) = beta-alanine + CO2 [RHEA:19497]

Sub-pathway: (R)-pantothenate from (R)-pantoate and beta-alanine
Step 1 of 1: pantoate--beta-alanine ligase (AMP-forming) (EC 6.3.2.1). Genes: panC (ERX55_00095, A0A4R6C201)
  (R)-pantoate + beta-alanine + ATP = (R)-pantothenate + AMP + diphosphate + H(+) [RHEA:10912]
